XMP biosynthesis via de novo pathway in Campylobacter jejuni subsp. jejuni NCTC 11168 = ATCC 700819

Class: Purine metabolism. Proteins placed by automatic annotation (unreviewed entries).

Sub-pathway: XMP from IMP
Step 1 of 1: IMP dehydrogenase (EC 1.1.1.205). Genes: guaB (Cj1058c, Q0P9J4)
  IMP + NAD(+) + H2O = XMP + NADH + H(+) [RHEA:11708]
